Organism: Aggregatibacter segnis ATCC 33393. Proteins placed by automatic annotation (unreviewed entries).

Sub-pathway: ppGpp from GDP
Step 1 of 1: guanosine-3',5'-bis(diphosphate) 3'-diphosphatase (EC 3.1.7.2). Genes: spoT (HMPREF9064_0453, E6KWC1)
  guanosine 3',5'-bis(diphosphate) + H2O = GDP + diphosphate + H(+) [RHEA:14253]

Pathway: ppGpp biosynthesis (purine metabolism) in Aggregatibacter segnis ATCC 33393.
